Solute transport > carrier-mediated transport > MFS superfamily > ATP:ADP antiporter (NTT)
Medicago truncatula, MapMan bin assignment (PLAZA 5.0)

Identifier: 24.2.2.14
Parent bin: Solute transport > carrier-mediated transport > MFS superfamily

Genes assigned to this bin (2):
- Medtr2g102740
- Medtr4g011460
